Organism: Fragaria vesca

Inferred computationally, by protein orthology, from the curated rice pathway; names of forms and residue numbers follow that pathway's proteins.

Steps (the source gives no order; links and order are inferred where one step's product is used by another):

1. Expression of OSH1
Outputs: Homologues of OSH1
Compartment: nucleoplasm
Where:
  Homologues of OSH1 = any of mrna30482.1-v1.0-hybrid, mrna19507.1-v1.0-hybrid
Next: step 2

2. Expression of OSJAZ3
Outputs: Homologues of OSJAZ3
Compartment: nucleoplasm
Activators (+): Homologues of OSH1 | Homologues of DREB1G
Where:
  Homologues of OSJAZ3 = any of OSJAZ3 (mrna09356.1-v1.0-hybrid), OSJAZ3 (mrna16036.1-v1.0-hybrid)
  Homologues of DREB1G = any of DREB1G (mrna13329.1-v1.0-hybrid), DREB1G (mrna32378.1-v1.0-hybrid), DREB1G (mrna32380.1-v1.0-hybrid), DREB1G (mrna13327.1-v1.0-hybrid), DREB1G (mrna06669.1-v1.0-hybrid), DREB1G (mrna30226.1-v1.0-hybrid)

3. Expression of OSMYB2
Outputs: Homologues of OSMYB2
Compartment: nucleoplasm
Where:
  Homologues of OSMYB2 = any of mrna25149.1-v1.0-hybrid, mrna05018.1-v1.0-hybrid, mrna03712.1-v1.0-hybrid

Genes (13): mrna03712.1-v1.0-hybrid, mrna05018.1-v1.0-hybrid, mrna06669.1-v1.0-hybrid, mrna09356.1-v1.0-hybrid, mrna13327.1-v1.0-hybrid, mrna13329.1-v1.0-hybrid, mrna16036.1-v1.0-hybrid, mrna19507.1-v1.0-hybrid, mrna25149.1-v1.0-hybrid, mrna30226.1-v1.0-hybrid, mrna30482.1-v1.0-hybrid, mrna32378.1-v1.0-hybrid, mrna32380.1-v1.0-hybrid

Pathway: Regulation of seed germination and coleoptile growth under submergence and normal gravity environment
Plant Reactome R-FVE-9826782; GO: gravitropism (GO:0009630)

Parent pathway: Gravitropism under normal or artificial gravity environments